A KEGG organism pathway
Organism: Ruegeria conchae (Prokaryotes > Bacteria > Alphaproteobacteria > Ruegeria)
Projected from a reference pathway through KEGG orthologs, so not all of it need apply to this organism.

## Reaction sequence 1
Step 1: Acetyl-CoA <=> Acetyl phosphate. Acetyl-CoA + Orthophosphate <=> CoA + Acetyl phosphate (R00230, EC 2.3.1.8). Catalysed by phosphate acetyltransferase: pta (K3740_22715).
Step 2: Acetyl phosphate <=> Acetate. ATP + Acetate <=> ADP + Acetyl phosphate (R00315, EC 2.7.2.1). Catalysed by acetate kinase: K3740_15330.

## Further reactions
Sulfoacetaldehyde => Acetyl phosphate + Sulfite. Sulfoacetaldehyde + Orthophosphate <=> Acetyl phosphate + Sulfite (R05651, EC 2.3.3.15). Catalysed by sulfoacetaldehyde acetyltransferase: xsc (K3740_15650).
Sulfoacetate => Sulfoacetyl-CoA. Sulfoacetate + CoA + ATP <=> Sulfoacetyl-CoA + AMP + Diphosphate (R13030, EC 6.2.1.-). Catalysed by sulfoacetate-CoA ligase: K3740_08310.
Sulfoacetyl-CoA => Sulfoacetaldehyde. Sulfoacetaldehyde + CoA + NADP+ <=> Sulfoacetyl-CoA + NADPH + H+ (R09557, EC 1.2.1.81). Catalysed by sulfoacetaldehyde dehydrogenase: K3740_08305.
Taurine => 5-L-Glutamyl-taurine. (5-L-Glutamyl)-peptide + Taurine <=> Peptide + 5-L-Glutamyl-taurine (R01687, EC 2.3.2.2). Catalysed by gamma-glutamyltranspeptidase / glutathione hydrolase: K3740_15805, ggt (K3740_19655).
Taurine + Pyruvate <=> Sulfoacetaldehyde + L-Alanine (R05652, EC 2.6.1.77). Catalysed by taurine-pyruvate aminotransferase: K3740_03640.
L-Alanine <=> Pyruvate. L-Alanine + NAD+ + H2O <=> Pyruvate + Ammonia + NADH + H+ (R00396, EC 1.4.1.1). Catalysed by alanine dehydrogenase: ald (K3740_01055).

The pathway described above: Taurine and hypotaurine metabolism - Ruegeria conchae
KEGG pathway rcon00430
Class: Metabolism > Metabolism of other amino acids

## Modules complete in this genome
Phosphate acetyltransferase-acetate kinase pathway, acetyl-CoA => acetate (M00579)
